A KEGG organism pathway
Organism: Patiriisocius sp. Uisw_047 (Prokaryotes > Bacteria > Bacteroidota > Patiriisocius)
Genes are placed on KEGG's reference pathway by orthology. The organism may not use every step.
Only part of this genome's gene assignments is listed here.

[Reactions]
  5'-Phosphoribosyl-N-formylglycinamide => 2-(Formamido)-N1-(5'-phosphoribosyl)acetamidine. ATP + 5'-Phosphoribosyl-N-formylglycinamide + L-Glutamine + H2O <=> ADP + Orthophosphate + 2-(Formamido)-N1-(5'-phosphoribosyl)acetamidine + L-Glutamate (R04463, EC 6.3.5.3). Catalysed by phosphoribosylformylglycinamidine synthase: purL (ABXT71_10765).
  Xanthosine 5'-phosphate => GMP. ATP + Xanthosine 5'-phosphate + Ammonia <=> AMP + Diphosphate + GMP (R01230, EC 6.3.5.2). Catalysed by GMP synthase (glutamine-hydrolysing): guaA (ABXT71_08340).
  Xanthosine 5'-phosphate => GMP. ATP + Xanthosine 5'-phosphate + L-Glutamine + H2O <=> AMP + Diphosphate + GMP + L-Glutamate (R01231, EC 6.3.5.2). Catalysed by GMP synthase (glutamine-hydrolysing): guaA.

Name of this pathway: Purine metabolism - Patiriisocius sp. Uisw_047
KEGG pathway patu00230
Class: Metabolism > Nucleotide metabolism

[Modules complete in this genome]
  De novo purine biosynthesis, PRPP + glutamine => IMP (M00048)
